CTP biosynthesis via de novo pathway in Ruegeria marisrubri

Class: Pyrimidine metabolism. Proteins placed by automatic annotation (unreviewed entries).

Sub-pathway: UDP from UMP (UMPK route)
Step 1 of 1: UMP kinase (EC 2.7.4.22). Genes: pyrH (AVO45_07635, A0A0X3TYU7)
  UMP + ATP = UDP + ADP [RHEA:24400]

Sub-pathway: CTP from UDP
Step 2 of 2: CTP synthase (glutamine hydrolyzing) (EC 6.3.4.2). Genes: pyrG (AVO45_01115, A0A124F5L5)
  UTP + L-glutamine + ATP + H2O = CTP + L-glutamate + ADP + phosphate + 2 H(+) [RHEA:26426]
  L-glutamine + H2O = L-glutamate + NH4(+) [RHEA:15889]
  UTP + NH4(+) + ATP = CTP + ADP + phosphate + 2 H(+) [RHEA:16597]
